O-Antigen repeat unit biosynthesis - Chryseobacterium salivictor
KEGG pathway csal00542
Organism: Chryseobacterium salivictor (Prokaryotes > Bacteria > Bacteroidota > Chryseobacterium)
The steps and any description are KEGG's general ones. This genome's genes are matched to them by orthology.
Only part of this genome's gene assignments is listed here.
Class: Metabolism > Glycan biosynthesis and metabolism

O-antigen is a repetitive glycan polymer synthesized as the most variable part in the lipopolysaccharide (LPS) biosynthesis (map00541). Structural diversity of O-antigen repeat units results from genetic diversity as summarized here for completely sequenced Escherichia coli genomes, many of which are for pathogenic strains.

## Genes
* tagO_1 (NBC122_00691): putative undecaprenyl-phosphate N-acetylglucosaminyl 1-phosphate transferase [K02851; EC 2.7.8.33, 2.7.8.35]
